2710587.3 (emmamglass/ProbioticsAndWomensHealth): Fluorobenzoate degradation
Organism: Pseudomonas iridis
7 reactions and 7 genes.
The model file names no subsystems; reactions are grouped by the subsystem or pathway that their identifiers have in BiGG, VMH, KEGG or MetaCyc, so a group may be only a fragment of its pathway.
The model names genes by KEGG entries, such as srub:C2R22_03425. These are probably homologs, not this organism's own genes.

- 5-Fluoromuconolactone + H2O <-> F- + 2 H+ + Maleylacetate in the cytosol. 5-fluoromuconolactone lactonohydrolase (EC 3.1.1.45), encoded by srub:C2R22_03425 or dpg:DESPIGER_0862 or aba:Acid345_2787 or xba:C7S18_18470 or sti:Sthe_0109 or llu:AKJ09_01258.
- 4-Fluoromuconolactone + H2O <-> 2 H+ + F- + Maleylacetate in the cytosol. 4-fluoromuconolactone lactonohydrolase (EC 3.1.1.45), encoded by srub:C2R22_03425 or dpg:DESPIGER_0862 or aba:Acid345_2787 or xba:C7S18_18470 or sti:Sthe_0109 or llu:AKJ09_01258.
- 4-Fluorobenzoate + NADH + O2 + H+ <-> 4-Fluorocyclohexadiene-cis,cis-1,2-diol-1-carboxylate + NAD in the cytosol. 4-fluorobenzoate,NADH:oxygen oxidoreductase (1,2-hydroxylating) (EC 1.14.12.10), encoded by hoh:Hoch_5279.
- 2-Fluorobenzoate + NADH + O2 + H+ <-> 2-Fluorocyclohexadiene-cis,cis-1,2-diol-1-carboxylate + NAD in the cytosol. 2-fluorobenzoate,NADH:oxygen oxidoreductase (1,2-hydroxylating) (EC 1.14.12.10), encoded by hoh:Hoch_5279.
- 3-Fluorobenzoate + NADH + O2 + H+ <-> 3-Fluorocyclohexadiene-cis,cis-1,2-diol-1-carboxylate + NAD in the cytosol. 3-fluorobenzoate,NADH:oxygen oxidoreductase (1,2-hydroxylating) (EC 1.14.12.10), encoded by hoh:Hoch_5279.
- NADH + O2 + H+ + 2-Fluorobenzoate <-> 6-Fluorocyclohexadiene-cis,cis-1,2-diol-1-carboxylate + NAD in the cytosol. 2-fluorobenzoate,NADH:oxygen oxidoreductase (1,2-hydroxylating) (EC 1.14.12.10), encoded by hoh:Hoch_5279.
- NADH + O2 + H+ + 3-Fluorobenzoate <-> 5-Fluorocyclohexadiene-cis,cis-1,2-diol-1-carboxylate + NAD in the cytosol. 3-fluorobenzoate,NADH:oxygen oxidoreductase (1,2-hydroxylating) (EC 1.14.12.10), encoded by hoh:Hoch_5279.